Organism: Ilyobacter polytropus DSM 2926. Proteins placed by automatic annotation (unreviewed entries).

Sub-pathway: sirohydrochlorin from precorrin-2
Step 1 of 1: precorrin-2 dehydrogenase (EC 1.3.1.76). Genes: Ilyop_2385 (E3HDF9)
  precorrin-2 + NAD(+) = sirohydrochlorin + NADH + 2 H(+) [RHEA:15613]

Pathway: siroheme biosynthesis (porphyrin-containing compound metabolism) in Ilyobacter polytropus DSM 2926.
